# KEGG_CASEIN_KINASE_1

Organism: Populus trichocarpa
Source: PlantGSEA

casein kinase 1

Genes (3):
- Potri.018G065900
- Potri.006G147800
- Potri.001G197600
